Glycolysis in Lachancea thermotolerans
Subsystem of ecModel_batch_curated (Yeast-Species-GEMs, ec_Lachancea_thermotolerans_GEM), a genome-scale metabolic model of Lachancea thermotolerans. It holds 96 reactions and 55 genes.

reaction | equation | compartment | EC | gene rule | PMID
3-methyl-2-oxobutanoate decarboxylase | 3-methyl-2-oxobutanoate + H+ → CO2 + isobutyraldehyde | cytoplasm | 4.1.1.-, 4.1.1.1, 4.1.1.43, 4.1.1.74 | PDC6 or PDC1 or PDC5 | -
aldehyde dehydrogenase (isobutyl alcohol, NADP) | H+ + isobutyraldehyde + NADPH → isobutanol + NADP(+) | cytoplasm | 1.1.1.2 | ADH7 or ADH6 | -
aldehyde dehydrogenase (acetaldehyde, NADP) | acetaldehyde + H2O + NADP(+) → acetate + 2 H+ + NADPH | cytoplasm | 1.2.1.4 | ALD6 | -
acetyl-CoA synthetase (No1) | acetate + ATP + CoA + 2.9551e-08 prot_C5DMS2 → acetyl-CoA + AMP + diphosphate | cytoplasm | - | ACS1 | -
aldehyde dehydrogenase (indole-3-acetaldehyde, NADP) | H2O + indol-3-ylacetaldehyde + NADP(+) → 2 H+ + indole-3-acetate + NADPH | cytoplasm | 1.2.1.4 | ALD6 | -
aldehyde dehydrogenase (isobutyl alcohol, NAD) (No1) | H+ + isobutyraldehyde + NADH + 8.0515e-06 prot_C5E209 → isobutanol + NAD | cytoplasm | - | SFA1 | -
3-methyl-2-oxopentanoate decarboxylase | (S)-3-methyl-2-oxopentanoate + H+ → 2-methylbutanal + CO2 | cytoplasm | 4.1.1.-, 4.1.1.1, 4.1.1.43, 4.1.1.74 | THI3 or PDC6 or PDC1 or PDC5 | -
aldehyde dehydrogenase (2-methylbutanol, NADP) | 2-methylbutanal + H+ + NADPH → 2-methylbutanol + NADP(+) | cytoplasm | 1.1.1.-, 1.1.1.2 | ADH7 or YPR1 or ADH6 | -
aldehyde dehydrogenase (2-methylbutanol, NAD) (No1) | 2-methylbutanal + H+ + NADH + 8.0515e-06 prot_C5E209 → 2-methylbutanol + NAD | cytoplasm | - | SFA1 | -
4-methyl-2-oxopentanoate decarboxylase | 4-methyl-2-oxopentanoate + H+ → 3-methylbutanal + CO2 | cytoplasm | 4.1.1.- | THI3 | -
aldehyde dehydrogenase (isoamyl alcohol, NADP) | 3-methylbutanal + H+ + NADPH → isoamylol + NADP(+) | cytoplasm | 1.1.1.2 | ADH7 or ADH6 | -
aldehyde dehydrogenase (isoamyl alcohol, NAD) (No1) | 3-methylbutanal + H+ + NADH + 8.0515e-06 prot_C5E209 → isoamylol + NAD | cytoplasm | - | SFA1 | -
acetyl-CoA synthetase nuclear | acetate + ATP + CoA → acetyl-CoA + AMP + diphosphate | nucleus | 6.2.1.1 | ACS2 | -
mitochondrial alcohol dehydrogenase | acetaldehyde + H+ + NADH → ethanol + NAD | mitochondrion | 1.1.1.1 | ADH4 or ADH3 | -
aldehyde dehydrogenase (2-methylbutanol, NAD) | 2-methylbutanal + H+ + NADH → 2-methylbutanol + NAD | mitochondrion | 1.1.1.1 | ADH4 or ADH3 | -
aldehyde dehydrogenase (2-phenylethanol, NAD) | H+ + NADH + phenylacetaldehyde → 2-phenylethanol + NAD | mitochondrion | 1.1.1.1 | ADH4 or ADH3 | -
aldehyde dehydrogenase (2-phenylethanol, NADP) | H+ + NADPH + phenylacetaldehyde → 2-phenylethanol + NADP(+) | cytoplasm | 1.1.1.2 | ADH7 or ADH6 | -
aldehyde dehydrogenase (3-aminopropanal, NAD) | 3-aminopropanal + H2O + NAD → beta-alanine + 2 H+ + NADH | cytoplasm | 1.2.1.3 | HFD1 or ALD3 or ALD2 | -
aldehyde dehydrogenase (acetylaldehyde, NAD) | acetaldehyde + H2O + NAD → acetate + 2 H+ + NADH | mitochondrion | 1.2.1.5 | ALD4 | -
acetyl-CoA synthetase (No1) | acetate [mitochondrion] + ATP [mitochondrion] + CoA [mitochondrion] + 2.9551e-08 prot_C5DMS2 [cytoplasm] → acetyl-CoA [mitochondrion] + AMP [mitochondrion] + diphosphate [mitochondrion] | several | - | ACS1 | -
aldehyde dehydrogenase (acetylaldehyde, NADP) | acetaldehyde + H2O + NADP(+) → acetate + 2 H+ + NADPH | mitochondrion | 1.2.1.5 | ALD5 or ALD4 | -
aldehyde dehydrogenase (indole-3-acetaldehyde, NAD) | H2O + indol-3-ylacetaldehyde + NAD → 2 H+ + indole-3-acetate + NADH | mitochondrion | 1.2.1.5 | ALD4 | -
aldehyde dehydrogenase (indole-3-acetaldehyde, NADP) | H2O + indol-3-ylacetaldehyde + NADP(+) → 2 H+ + indole-3-acetate + NADPH | mitochondrion | 1.2.1.5 | ALD5 or ALD4 | -
aldehyde dehydrogenase (isoamyl alcohol, NAD) | 3-methylbutanal + H+ + NADH → isoamylol + NAD | mitochondrion | 1.1.1.1 | ADH4 or ADH3 | -
aldehyde dehydrogenase (isobutyl alcohol, NAD) | H+ + isobutyraldehyde + NADH → isobutanol + NAD | mitochondrion | 1.1.1.1 | ADH4 or ADH3 | -
aldehyde dehydrogenase (phenylacetaldehyde, NAD) | H2O + NAD + phenylacetaldehyde → 2 H+ + NADH + phenylacetic acid | cytoplasm | 1.2.1.3 | ALD3 or ALD2 | -
aldehyde dehydrogenase (tryptophol, NAD) | H+ + indol-3-ylacetaldehyde + NADH → NAD + tryptophol | mitochondrion | 1.1.1.1 | ADH4 or ADH3 | -
Aminobutyraldehyde dehydrogenase | 4-aminobutanal + H2O + NAD → gamma-aminobutyrate + 2 H+ + NADH | mitochondrion | 1.2.1.5 | ALD4 | -
indole-3-pyruvate decarboxylase | H+ + indole-3-pyruvate → CO2 + indol-3-ylacetaldehyde | cytoplasm | 4.1.1.-, 4.1.1.1, 4.1.1.43, 4.1.1.74 | PDC6 or PDC1 or PDC5 | -
aldehyde dehydrogenase (tryptophol, NAD) (No1) | H+ + indol-3-ylacetaldehyde + NADH + 8.0515e-06 prot_C5E209 → NAD + tryptophol | cytoplasm | - | SFA1 | -
phosphoenolpyruvate carboxykinase | ATP + oxaloacetate → ADP + CO2 + phosphoenolpyruvate | cytoplasm | 4.1.1.49 | PCK1 | -
enolase (reversible) | H2O + phosphoenolpyruvate → 2-phospho-D-glyceric acid | cytoplasm | 4.2.1.11 | ERR2 or ENO1 or ENO2 or ERR3 or ERR1 | -
enolase | 2-phospho-D-glyceric acid → H2O + phosphoenolpyruvate | cytoplasm | 4.2.1.11 | ERR2 or ENO1 or ENO2 or ERR3 or ERR1 | -
pyruvate kinase (No1) | ADP + H+ + phosphoenolpyruvate + 1.1973e-06 prot_C5DG09 → ATP + pyruvate | cytoplasm | - | PYK2 | -
pyruvate decarboxylase | H+ + pyruvate → acetaldehyde + CO2 | cytoplasm | 4.1.1.-, 4.1.1.1, 4.1.1.43, 4.1.1.74 | PDC6 or PDC1 or PDC5 | -
acetaldehyde condensation | 2 acetaldehyde → (R)-acetoin | cytoplasm | 4.1.1.-, 4.1.1.1, 4.1.1.43, 4.1.1.74 | PDC6 or PDC1 or PDC5 | -
pyruvate decarboxylase (acetoin-forming) | acetaldehyde + H+ + pyruvate → (R)-acetoin + CO2 | cytoplasm | 4.1.1.-, 4.1.1.1, 4.1.1.43, 4.1.1.74 | PDC6 or PDC1 or PDC5 | -
alcohol dehydrogenase, (acetaldehyde to ethanol) | acetaldehyde + H+ + NADH → ethanol + NAD | cytoplasm | 1.1.1.1 | ADH5 or ADH1 | -
alcohol dehydrogenase (ethanol to acetaldehyde) | ethanol + NAD → acetaldehyde + H+ + NADH | cytoplasm | 1.1.1.1 | ADH2 | -
acetaldehyde dehydrogenase | acetaldehyde + H2O + NAD → acetate + H+ + NADH | cytoplasm | 1.2.1.3 | HFD1 or ALD2 or ALD5 or ALD4 | -
phosphoglycerate mutase (reversible) (arm) | 2-phospho-D-glyceric acid → pmet_r_0893_REV | cytoplasm | - | YOR283W or GPM1 | -
phosphoglycerate mutase (reversible) (No1) | 5.2411e-07 prot_C5DF76 + pmet_r_0893_REV → 3-phosphonato-D-glycerate(3-) | cytoplasm | - | YOR283W | -
phosphoglycerate mutase (arm) | 3-phosphonato-D-glycerate(3-) → pmet_r_0893 | cytoplasm | - | YOR283W or GPM1 | -
phosphoglycerate mutase (No1) | pmet_r_0893 + 5.2411e-07 prot_C5DF76 → 2-phospho-D-glyceric acid | cytoplasm | - | YOR283W | -
phosphoglycerate mutase (No2) | 5.2411e-07 prot_C5DMB1 + pmet_r_0893 → 2-phospho-D-glyceric acid | cytoplasm | - | GPM1 | -
phosphoglycerate kinase (reversible) (No1) | 3-phosphonato-D-glycerate(3-) + ATP + 7.8468e-07 prot_C5E3H6 → 1,3-bisphospho-D-glycerate + ADP | cytoplasm | - | PGK1 | -
diphosphoglyceromutase (No1) | 1,3-bisphospho-D-glycerate + 5.2411e-07 prot_C5DMB1 → 2,3-bisphospho-D-glyceric acid + H+ | cytoplasm | - | GPM1 | -
diphosphoglyceromutase (reversible) (No1) | 2,3-bisphospho-D-glyceric acid + H+ + 5.2411e-07 prot_C5DMB1 → 1,3-bisphospho-D-glycerate | cytoplasm | - | GPM1 | -
phosphoglycerate kinase (No1) | 1,3-bisphospho-D-glycerate + ADP + 2.8842e-07 prot_C5E3H6 → 3-phosphonato-D-glycerate(3-) + ATP | cytoplasm | - | PGK1 | -
glyceraldehyde-3-phosphate dehydrogenase (reversible) (No1) | 1,3-bisphospho-D-glycerate + H+ + NADH + 3.7742e-06 prot_C5DNB9 → glyceraldehyde 3-phosphate + NAD + phosphate | cytoplasm | - | - | -
glyceraldehyde-3-phosphate dehydrogenase (No1) | glyceraldehyde 3-phosphate + NAD + phosphate + 9.5785e-06 prot_C5DNB9 → 1,3-bisphospho-D-glycerate + H+ + NADH | cytoplasm | - | - | -
fructose-bisphosphate aldolase (reversible) (No1) | dihydroxyacetone phosphate + glyceraldehyde 3-phosphate + 0.13889 prot_C5DGT9 → D-fructose 1,6-bisphosphate | cytoplasm | - | FBA1 | -
fructose-bisphosphatase | D-fructose 1,6-bisphosphate + H2O → D-fructose 6-phosphate + phosphate | cytoplasm | 3.1.3.11 | FBP1 | -
phosphofructokinase (No1) | ATP + D-fructose 6-phosphate + 7.7809e-07 prot_C5DBW5 → ADP + D-fructose 1,6-bisphosphate + H+ | cytoplasm | - | PFK1 | -
fructose-bisphosphate aldolase (No1) | D-fructose 1,6-bisphosphate + 6.0386e-06 prot_C5DGT9 → dihydroxyacetone phosphate + glyceraldehyde 3-phosphate | cytoplasm | - | FBA1 | -
triose-phosphate isomerase (No1) | dihydroxyacetone phosphate + 5.5556e-07 prot_C5DDZ8 → glyceraldehyde 3-phosphate | cytoplasm | - | TPI1 | -
triose-phosphate isomerase (reversible) (No1) | glyceraldehyde 3-phosphate + 1.6633e-08 prot_C5DDZ8 → dihydroxyacetone phosphate | cytoplasm | - | TPI1 | -
D-fructose 1-phosphate D-glyceraldehyde-3-phosphate-lyase (reversible) (No1) | D-glyceraldehyde + dihydroxyacetone phosphate + 0.13889 prot_C5DGT9 → D-fructose 1-phosphate | cytoplasm | - | FBA1 | -
D-fructose 1-phosphate D-glyceraldehyde-3-phosphate-lyase (No1) | D-fructose 1-phosphate + 4.5687e-05 prot_C5DGT9 → D-glyceraldehyde + dihydroxyacetone phosphate | cytoplasm | - | FBA1 | -
sedoheptulose 1,7-bisphosphate D-glyceraldehyde-3-phosphate-lyase (reversible) (No1) | D-erythrose 4-phosphate + dihydroxyacetone phosphate + 0.13889 prot_C5DGT9 → sedoheptulose 1,7-bisphosphate | cytoplasm | - | FBA1 | -
sedoheptulose bisphosphatase | sedoheptulose 1,7-bisphosphate → phosphate + sedoheptulose 7-phosphate | cytoplasm | 3.1.3.37 | SHB17 | -
phosphofructokinase (s7p) (No1) | ATP + sedoheptulose 7-phosphate + 7.7809e-07 prot_C5DBW5 → ADP + H+ + sedoheptulose 1,7-bisphosphate | cytoplasm | - | PFK1 | -
sedoheptulose 1,7-bisphosphate D-glyceraldehyde-3-phosphate-lyase (No1) | sedoheptulose 1,7-bisphosphate + 0.092593 prot_C5DGT9 → D-erythrose 4-phosphate + dihydroxyacetone phosphate | cytoplasm | - | FBA1 | -
glucose-6-phosphate isomerase (reversible) (No1) | D-fructose 6-phosphate + 4.2735e-07 prot_C5DII0 → D-glucose 6-phosphate | cytoplasm | - | PGI1 | -
phosphoglucomutase | D-glucose 6-phosphate → D-glucose 1-phosphate | cytoplasm | 5.4.2.2 | PGM2 or PGM1 | -
phosphoglucomutase (reversible) | D-glucose 1-phosphate → D-glucose 6-phosphate | cytoplasm | 5.4.2.2 | PGM2 or PGM1 | -
glucose-6-phosphate isomerase (No1) | D-glucose 6-phosphate + 2.7778e-07 prot_C5DII0 → D-fructose 6-phosphate | cytoplasm | - | PGI1 | -
phosphoglycerate mutase (reversible) (No2) | 5.2411e-07 prot_C5DMB1 + pmet_r_0893_REV → 3-phosphonato-D-glycerate(3-) | cytoplasm | - | GPM1 | -
aldehyde dehydrogenase (2-phenylethanol, NAD) (No1) | H+ + NADH + phenylacetaldehyde + 8.0515e-06 prot_C5E209 → 2-phenylethanol + NAD | cytoplasm | - | SFA1 | -
formaldehyde dehydrogenase (No1) | formaldehyde + glutathione + NAD + 0.0010404 prot_C5E209 → H+ + NADH + S-formylglutathione | cytoplasm | - | SFA1 | -
glycine cleavage system (No1) | L-glycine [mitochondrion] + NAD [mitochondrion] + THF [mitochondrion] + 3.0899e-07 prot_C5DBI9 [cytoplasm] + 3.0899e-07 prot_C5DEC3 [cytoplasm] + 3.0899e-07 prot_C5DFY8 [cytoplasm] + 3.0899e-07 prot_C5E278 [cytoplasm] → 5,10-methylenetetrahydrofolate [mitochondrion] + ammonium [mitochondrion] + CO2 [mitochondrion] + NADH [mitochondrion] | several | - | GCV3 and GCV1 and LPD1 and GCV2 | -
hexokinase (D-fructose:ATP) (arm) | ATP + D-fructose → pmet_r_0533 | cytoplasm | - | YLR446W or HXK1 or HXK2 | -
hexokinase (D-fructose:ATP) (No1) | pmet_r_0533 + 4.9781e-06 prot_C5DFN3 → ADP + D-fructose 6-phosphate + H+ | cytoplasm | - | YLR446W | -
hexokinase (D-fructose:ATP) (No2) | pmet_r_0533 + 4.9781e-06 prot_C5DLG0 → ADP + D-fructose 6-phosphate + H+ | cytoplasm | - | HXK2 | -
hexokinase (D-glucose:ATP) (arm) | ATP + D-glucose → pmet_r_0534 | cytoplasm | - | YLR446W or GLK1 or HXK1 or HXK2 | -
hexokinase (D-glucose:ATP) (No1) | 4.9781e-06 prot_C5DFN3 + pmet_r_0534 → ADP + D-glucose 6-phosphate + H+ | cytoplasm | - | YLR446W | -
hexokinase (D-glucose:ATP) (No2) | 4.9781e-06 prot_C5DLG0 + pmet_r_0534 → ADP + D-glucose 6-phosphate + H+ | cytoplasm | - | - | -
hexokinase (D-mannose:ATP) (arm) | ATP + D-mannose → pmet_r_0535 | cytoplasm | - | YLR446W or HXK1 or HXK2 | -
hexokinase (D-mannose:ATP) (No1) | 4.9781e-06 prot_C5DFN3 + pmet_r_0535 → ADP + D-mannose 6-phosphate + H+ | cytoplasm | - | YLR446W | -
hexokinase (D-mannose:ATP) (No2) | 4.9781e-06 prot_C5DLG0 + pmet_r_0535 → ADP + D-mannose 6-phosphate + H+ | cytoplasm | - | HXK2 | -
pyruvate dehydrogenase (No1) | CoA [mitochondrion] + NAD [mitochondrion] + pyruvate [mitochondrion] + 3.9739e-06 prot_C5DBI9 [cytoplasm] + 3.9739e-06 prot_C5DCC4 [cytoplasm] + 3.9739e-06 prot_C5DMH5 [cytoplasm] + 3.9739e-06 prot_C5DN45 [cytoplasm] + 3.9739e-06 prot_C5E2N9 [cytoplasm] → acetyl-CoA [mitochondrion] + CO2 [mitochondrion] + NADH [mitochondrion] | several | - | PDB1 and PDA1 and LPD1 and PDX1 and LAT1 | -
tetrahydrofolate aminomethyltransferase (No1) | 5,10-methenyl-THF [mitochondrion] + H2O [mitochondrion] + 3.0899e-07 prot_C5DBI9 [cytoplasm] + 3.0899e-07 prot_C5DEC3 [cytoplasm] + 3.0899e-07 prot_C5DFY8 [cytoplasm] + 3.0899e-07 prot_C5E278 [cytoplasm] → 5-formyltetrahydrofolic acid [mitochondrion] + H+ [mitochondrion] | several | - | GCV3 and GCV1 and LPD1 and GCV2 | -
phosphopentomutase | alpha-D-ribose 1-phosphate(2-) → ribose-5-phosphate | cytoplasm | 5.4.2.2, 5.4.2.7 | PGM1 or PGM2 or PRM15 | -
phosphopentomutase (reversible) | ribose-5-phosphate → alpha-D-ribose 1-phosphate(2-) | cytoplasm | 5.4.2.2, 5.4.2.7 | PGM1 or PGM2 or PRM15 | -
UDPglucose 4-epimerase | UDP-D-glucose → UDP-D-galactose | cytoplasm | 5.1.3.2, 5.1.3.3 | GAL10 | -
UDPglucose 4-epimerase (reversible) | UDP-D-galactose → UDP-D-glucose | cytoplasm | 5.1.3.2, 5.1.3.3 | GAL10 | -
glycine-cleavage complex (lipoamide) (No1) | H+ [mitochondrion] + L-glycine [mitochondrion] + lipoamide [mitochondrion] + 4.2801e-07 prot_C5DBI9 [cytoplasm] + 4.2801e-07 prot_C5DEC3 [cytoplasm] + 4.2801e-07 prot_C5DFY8 [cytoplasm] + 4.2801e-07 prot_C5E278 [cytoplasm] → CO2 [mitochondrion] + S(8)-aminomethyldihydrolipoamide [mitochondrion] | several | - | GCV3 and GCV1 and LPD1 and GCV2 | -
glycine-cleavage system (lipoamide) (No1) | S(8)-aminomethyldihydrolipoamide [mitochondrion] + THF [mitochondrion] + 3.0899e-07 prot_C5DBI9 [cytoplasm] + 3.0899e-07 prot_C5DEC3 [cytoplasm] + 3.0899e-07 prot_C5DFY8 [cytoplasm] + 3.0899e-07 prot_C5E278 [cytoplasm] → 5,10-methylenetetrahydrofolate [mitochondrion] + ammonium [mitochondrion] + dihydrolipoamide [mitochondrion] | several | - | GCV3 and GCV1 and LPD1 and GCV2 | -
glycine-cleavage complex (lipoamide) (arm) | dihydrolipoamide + NAD → pmet_r_0505 | mitochondrion | - | (GCV3 and GCV1 and LPD1 and GCV2) or (KGD2 and LPD1 and KGD1) | -
glycine-cleavage complex (lipoamide) (No1) | 3.0899e-07 prot_C5DBI9 [cytoplasm] + 3.0899e-07 prot_C5DEC3 [cytoplasm] + 3.0899e-07 prot_C5DFY8 [cytoplasm] + 3.0899e-07 prot_C5E278 [cytoplasm] + pmet_r_0505 [mitochondrion] → H+ [mitochondrion] + lipoamide [mitochondrion] + NADH [mitochondrion] | several | - | GCV3 and GCV1 and LPD1 and GCV2 | -
oxoglutarate dehydrogenase (lipoamide) (No1) | 2-oxoglutarate [mitochondrion] + H+ [mitochondrion] + lipoamide [mitochondrion] + 4.2801e-07 prot_C5DBI9 [cytoplasm] + 4.2801e-07 prot_C5DMI7 [cytoplasm] + 4.2801e-07 prot_C5DMW4 [cytoplasm] → CO2 [mitochondrion] + S(8)-succinyldihydrolipoamide [mitochondrion] | several | - | KGD2 and LPD1 and KGD1 | -
oxoglutarate dehydrogenase (dihydrolipoamide S-succinyltransferase) (No1) | CoA [mitochondrion] + S(8)-succinyldihydrolipoamide [mitochondrion] + 3.0899e-07 prot_C5DBI9 [cytoplasm] + 3.0899e-07 prot_C5DMI7 [cytoplasm] + 3.0899e-07 prot_C5DMW4 [cytoplasm] → dihydrolipoamide [mitochondrion] + succinyl-CoA [mitochondrion] | several | - | KGD2 and LPD1 and KGD1 | -
glycine-cleavage complex (lipoamide) (No2) | 3.0899e-07 prot_C5DBI9 [cytoplasm] + pmet_r_0505 [mitochondrion] + 3.0899e-07 prot_C5DMI7 [cytoplasm] + 3.0899e-07 prot_C5DMW4 [cytoplasm] → H+ [mitochondrion] + lipoamide [mitochondrion] + NADH [mitochondrion] | several | - | KGD2 and LPD1 and KGD1 | -
glycine-cleavage complex (lipoylprotein) (No1) | H+ [mitochondrion] + L-glycine [mitochondrion] + lipoylprotein [mitochondrion] + 3.0899e-07 prot_C5DBI9 [cytoplasm] + 3.0899e-07 prot_C5DEC3 [cytoplasm] + 3.0899e-07 prot_C5DFY8 [cytoplasm] + 3.0899e-07 prot_C5E278 [cytoplasm] → CO2 [mitochondrion] + S(8)-aminomethyldihydrolipoylprotein [mitochondrion] | several | - | GCV3 and GCV1 and LPD1 and GCV2 | -
glycine-cleavage complex (lipoylprotein) (No1) | S(8)-aminomethyldihydrolipoylprotein [mitochondrion] + THF [mitochondrion] + 3.0899e-07 prot_C5DBI9 [cytoplasm] + 3.0899e-07 prot_C5DEC3 [cytoplasm] + 3.0899e-07 prot_C5DFY8 [cytoplasm] + 3.0899e-07 prot_C5E278 [cytoplasm] → 5,10-methylenetetrahydrofolate [mitochondrion] + ammonium [mitochondrion] + dihydrolipoylprotein [mitochondrion] | several | - | GCV3 and GCV1 and LPD1 and GCV2 | -
glycine-cleavage complex (lipoylprotein) (No1) | dihydrolipoylprotein [mitochondrion] + NAD [mitochondrion] + 3.0899e-07 prot_C5DBI9 [cytoplasm] + 3.0899e-07 prot_C5DEC3 [cytoplasm] + 3.0899e-07 prot_C5DFY8 [cytoplasm] + 3.0899e-07 prot_C5E278 [cytoplasm] → H+ [mitochondrion] + lipoylprotein [mitochondrion] + NADH [mitochondrion] | several | - | GCV3 and GCV1 and LPD1 and GCV2 | -

Genes: PDC6, PDC1, PDC5, THI3, ACS2, ADH2, ADH4, ADH3, ADH7, YPR1, ADH6, HFD1, ALD3, ALD2, ALD6, ALD4, ALD5, ERR2, ENO1, ENO2, ERR3, ERR1, FBP1, PCK1, PGM2, PGM1, PRM15, GAL10, ADH5, ADH1, SHB17, ACS1, SFA1, FBA1, GPM1, PGI1, GCV3, GCV1, LPD1, GCV2, KGD2, KGD1, YLR446W, HXK1, HXK2, GLK1, PFK1, PGK1, YOR283W, PDB1, PDA1, PDX1, LAT1, PYK2, TPI1